Molybdopterin biosynthesis in Larkinella insperata LMG22510

Genome GCF_026248825.1 (Bacteroidota); 10 of 12 orthologous groups present.

- ModA, ABC-type molybdate transport system, periplasmic component (COG0725): OQ371_RS17730 (WP_265989518.1, 245 aa)
- ModB, ABC-type molybdate transport system, permease component (COG4149): OQ371_RS17735 (WP_265989519.1, 223 aa)
- MoaA, GTP 3',8-cyclase MoaA (COG2896; EC 4.1.99.22): OQ371_RS14785 (WP_265988820.1, 326 aa)
- MoaC, Molybdenum cofactor biosynthesis enzyme MoaC (COG0315; EC 4.6.1.17): OQ371_RS04520 (WP_265992592.1, 156 aa)
- MoaE, Molybdopterin synthase catalytic subunit MoaE (COG0314; EC 2.8.1.12): OQ371_RS03515 (WP_265992401.1, 136 aa)
- MoaD, Molybdopterin synthase sulfur carrier subunit MoaD (COG1977; EC 2.8.1.12): OQ371_RS03510 (WP_265992400.1, 82 aa)
- MobA, Molybdopterin-guanine dinucleotide biosynthesis protein A (COG0746; EC 2.7.7.77): OQ371_RS04525 (WP_265992593.1, 206 aa)
- ThiF, Molybdopterin biosynthesis adenylyltransferase (COG0476; EC 2.7.7.80): OQ371_RS04110 (WP_265992515.1, 381 aa), OQ371_RS26000 (WP_265991439.1, 350 aa)
- MoeA, Molybdopterin Mo-transferase (COG0303; EC 2.10.1.1): OQ371_RS02095 (WP_265992057.1, 407 aa)
- MoaB, Molybdopterin adenylyltransferase MoaB/MogA (COG0521; EC 2.7.7.75): OQ371_RS07025 (WP_265993083.1, 178 aa)
Not found in this genome: ModC (COG4148), MobB (COG1763)
